Organism: Fragaria vesca
Source: MapMan bin assignment (PLAZA 5.0)

Genes assigned to this bin (1):
- FvH4_6g52930

MapMan bin: Nucleotide metabolism > deoxynucleotides > salvage pathway > thymidylate kinase
Identifier: 6.3.2.3
Parent bin: Nucleotide metabolism > deoxynucleotides > salvage pathway
